Fatty acids biosynthesis in Sulfuricella denitrificans skB26

Genome GCF_000297055.2 (Betaproteobacteria); 11 of 15 orthologous groups present.

- AccA, Acetyl-CoA carboxylase alpha subunit (COG0825; EC 6.4.1.2): SCD_RS09015 (WP_009204823.1, 322 aa)
  hydrogencarbonate + acetyl-CoA + ATP = malonyl-CoA + ADP + phosphate + H(+)
- AccB, Biotin carboxyl carrier protein (COG0511): SCD_RS07625 (WP_009205681.1, 620 aa), SCD_RS13785 (WP_009207454.1, 150 aa)
- AccC, Biotin carboxylase (COG0439; EC 6.3.4.14): SCD_RS07620 (WP_009205682.1, 472 aa), SCD_RS13780 (WP_009207455.1, 452 aa)
  N(6)-biotinyl-L-lysyl-[protein] + hydrogencarbonate + ATP = N(6)-carboxybiotinyl-L-lysyl-[protein] + ADP + phosphate + H(+)
- AccD, Acetyl-CoA carboxylase beta subunit (COG0777; EC 6.4.1.2): SCD_RS04400 (WP_009206326.1, 289 aa)
  hydrogencarbonate + acetyl-CoA + ATP = malonyl-CoA + ADP + phosphate + H(+)
- FabD, Malonyl CoA-acyl carrier protein transacylase (COG0331; EC 2.3.1.39): SCD_RS07595 (WP_009205687.1, 309 aa)
  holo-[ACP] + malonyl-CoA = malonyl-[ACP] + CoA
- FabH, 3-oxoacyl-[acyl-carrier-protein] synthase III (COG0332; EC 2.3.1.41;EC 2.3.1.180): SCD_RS07600 (WP_041673389.1, 320 aa)
  a fatty acyl-[ACP] + malonyl-[ACP] + H(+) = a 3-oxoacyl-[ACP] + holo-[ACP] + CO2; malonyl-[ACP] + acetyl-CoA + H(+) = 3-oxobutanoyl-[ACP] + CO2 + CoA
- FabG, 3-oxoacyl-[acyl-carrier-protein] reductase (COG1028; EC 1.1.1.100): SCD_RS02045 (WP_009206792.1, 246 aa), SCD_RS07590 (WP_009205688.1, 246 aa), SCD_RS08810 (WP_009204783.1, 248 aa), SCD_RS13635 (WP_009207484.1, 239 aa)
  a (3R)-hydroxyacyl-[ACP] + NADP(+) = a 3-oxoacyl-[ACP] + NADPH + H(+)
- FabA, 3-hydroxymyristoyl/3-hydroxydecanoyl-[acyl carrier protein] dehydratase (COG0764; EC 4.2.1.59): SCD_RS13680 (WP_009207475.1, 101 aa), SCD_RS16405 (WP_023506897.1, 144 aa)
  a (3R)-hydroxyacyl-[ACP] = a (2E)-enoyl-[ACP] + H2O
- FabI, Enoyl-[acyl-carrier-protein] reductase (COG0623; EC 1.3.1.9): SCD_RS05745 (WP_009206057.1, 267 aa)
  a 2,3-saturated acyl-[ACP] + NAD(+) = a (2E)-enoyl-[ACP] + NADH + H(+)
- FabB, 3-oxoacyl-[acyl-carrier-protein] synthase (COG0304; EC 2.3.1.41): SCD_RS07580 (WP_009205690.1, 412 aa), SCD_RS13650 (WP_009207481.1, 398 aa)
  a fatty acyl-[ACP] + malonyl-[ACP] + H(+) = a 3-oxoacyl-[ACP] + holo-[ACP] + CO2
- AcpP, Acyl carrier protein (COG0236): SCD_RS07585 (WP_009205689.1, 78 aa)
Not found in this genome: PaaJ (COG0183), FadB (COG1250), CaiD (COG1024), CaiA (COG1960)
